# Cell cycle organisation > mitosis and meiosis > meiotic recombination > meiotic crossover > RTR Holliday junction dissolution complex > non-catalytic accessory component RMI2

Organism: Ananas comosus
Source: MapMan bin assignment (PLAZA 5.0)

Genes assigned to this bin (1):
- LOC109712428 (uncharacterized LOC109712428)

Identifier: 13.3.5.5.3.4
Parent bin: Cell cycle organisation > mitosis and meiosis > meiotic recombination > meiotic crossover > RTR Holliday junction dissolution complex
